Gut microbiome atlas model msp_1644: Drug metabolism - other enzymes
Organism: unclassified Ruminococcaceae (metagenomic species pangenome msp_1644)
3 reactions.
The model file names no subsystems; reactions are grouped by the subsystem or pathway that their identifiers have in BiGG, VMH, KEGG or MetaCyc, so a group may be only a fragment of its pathway.

- ATP + 5-Fluorouridine ⇌ ADP + 5-Fluorouridine monophosphate in the cytosol. ATP:5-fluorouridine 5'-phosphotransferase (EC 2.7.1.48), no gene assigned.
- H2O + NAD + 6-Thioinosine 5'-monophosphate ⇌ NADH + H+ + 6-Thioxanthine 5'-monophosphate in the cytosol. 6-thioinosine 5'-monophosphate:NAD+ oxidoreductase (EC 1.1.1.205), no gene assigned.
- PPi + AMP + L-Glutamate + H+ + 6-Thioguanosine monophosphate → H2O + ATP + L-Glutamine + 6-Thioxanthine 5'-monophosphate in the cytosol. 6-thioxanthine 5'-monophosphate:L-glutamine amido-ligase (EC 6.3.5.2), no gene assigned.